UMP biosynthesis via salvage pathway in Peucedramus taeniatus

Class: Pyrimidine metabolism. Proteins placed by automatic annotation (unreviewed entries).

Sub-pathway: UMP from uridine
Step 1 of 1: uridine/cytidine kinase (EC 2.7.1.48). Genes: Uck1 (PEUTAE_R11912, A0A852F2Y4), Uck2 (PEUTAE_R07361, A0A852FPJ8), Uckl1_1 (PEUTAE_R11726, A0A852FTU3)
  uridine + ATP = UMP + ADP + H(+) [RHEA:16825]
  cytidine + ATP = CMP + ADP + H(+) [RHEA:24674]
Step 1 of 1: uridine/cytidine kinase (EC 2.7.1.48). Genes: Uckl1_0 (PEUTAE_R04656, A0A852EZT4)
  cytidine + ATP = CMP + ADP + H(+) [RHEA:24674]
  uridine + ATP = UMP + ADP + H(+) [RHEA:16825]

Sub-pathway: uracil from uridine (phosphorylase route)
Step 1 of 1: uridine phosphorylase (EC 2.4.2.3); pyrimidine-nucleoside phosphorylase (EC 2.4.2.2). Genes: Upp2 (PEUTAE_R10537, A0A852F9D5), Upp1 (PEUTAE_R07299, A0A852FHB6)
  uridine + phosphate = alpha-D-ribose 1-phosphate + uracil [RHEA:24388]
